MapMan bin: Protein homeostasis > ubiquitin-proteasome system > 26S proteasome > 19S regulatory particle > lid subcomplex > regulatory component RPN8
Species: Chenopodium quinoa
Database: MapMan bin assignment (MapMan store resource 546)
Identifier: 19.2.5.2.2.5
Parent bin: Protein homeostasis > ubiquitin-proteasome system > 26S proteasome > 19S regulatory particle > lid subcomplex

Genes assigned to this bin (2):
- aur62012212-ra
- aur62022845-ra
